assimilatory sulfate reduction II

Organism: Panicum hallii
Source: PhalliiCyc enzyme list, placed on PMN pathways by enzyme name (computationally predicted pathway/genome database)

Steps:
1. H+ + sulfate + ATP => adenosine 5'-phosphosulfate + diphosphate (EC 2.7.7.4; SULFATE-ADENYLYLTRANS-RXN)
   enzyme: sulfate adenylyltransferase, encoded by Pahal.9G091700, Pahal.7G012800
2. adenosine 5'-phosphosulfate + 2 glutathione => 2 H+ + sulfite + AMP + glutathione disulfide (EC 1.8.4.9; 1.8.4.9-RXN)
   enzyme: adenylyl-sulfate reductase (glutathione), encoded by Pahal.2G385100
3. sulfite + 6 reduced ferredoxin [iron-sulfur] cluster + 8 H+ => hydrogen sulfide + 6 oxidized ferredoxin [iron-sulfur] cluster + 3 H2O (EC 1.8.7.1; SULFITE-REDUCTASE-FERREDOXIN-RXN)
   enzyme: octaheme sulfite reductase, encoded by Pahal.3G222700

Genes (4): Pahal.9G091700, Pahal.7G012800, Pahal.2G385100, Pahal.3G222700

Identifier: SULFMETII-PWY
Synonyms: sulfur metabolism; sulfur assimilation
Pathway class: Assimilatory Sulfate Reduction
Linked pathways: adenosine 5'-phosphosulfate -> sulfate activation for sulfonation; hydrogen sulfide -> L-cysteine biosynthesis I
Evidence in the reference record: computational

Summary (from the reference record of this pathway):
Plants serve as nutritional sulfur sources for animals. In higher plants, sulfur metabolism starts with sulfate which is acquired from soil by plant roots. The uptake of sulfate into roots and subsequent transport to leaves are mediated by sulfate transporter(s). Sulfate must be reduced before it can be incorporated into organic compounds. The reduction of sulfate to sulfide involves several intermediates. First, sulfur is activated to APS (adenosine 5'-phosphosulfate). Next, the activated form, APS, enters either the reductive sulfate assimilation pathway involving APS reductase and sulfite reductase, or the sulfation pathway involving APS kinase. The sulfation pathway is a minor pathway for sulfate assimilation. Its product PAPS is used as a sulfuryl donor in sulfotransferase reactions where a sulfate group is added to an oxygen moiety to form a sulfate ester bond. One example is the biosynthesis of glucosinolates. In the reductive assimilation pathway, sulfide is incorporated into cysteine, and later into methionine (L-methionine biosynthesis II (plants)), which are the two major sulfur-containing organic compounds in plants. Interesting points of the pathway enzymes: OAS thiol-lyase (OAS-TL) and serine acetyltransferase (SAT) can form an enzyme complex and the formation of the complex is thought to play an important role in enzyme regulation. In the complex form, SAT activity is high, whereas OAS-TL activity is low. When the complex dissociates, SAT becomes inactive and OAS-TL is more active. The formation of the complex is regulated by the concentration of OAS (O-acetylserine) and sulfide, where OAS triggers the dissociation of the complex and sulfide counteracts the effect of OAS. When sulfur supply is available, the enzyme complex forms and more OAS accumulate by active SAT. OAS is subsequently converted to cysteine by free, unbound OAS-TL which is in excess supply in the cell. When the plant is under deficient sulfur supply, OAS accumulates as a result. OAS triggers the dissociation of the complex and SAT becomes inactive to ensure no additional OAS is generated. Regulation of the pathway: In addition to the above mentioned enzyme regulation mechanism, sulfate assimilation is developmentally regulated. The highest activities of sulfate assimilation enzymes are found in growing tissues including young leaves and root tips where there is a high demand for cysteine and metionine for protein biosynthesis. The pathway is also regulated by supply of the reductants, glutathione for APS reductase and ferredoxin for sulfite reductase. In photosynthetic leaves, photosynthesis is the ultimate source of electrons. In leaves, the activity of sulfite reductase was shown directly linked to circadian phasing. Gene expression of sulfate assimilation enzymes is also found induced by sulfur deficiency conditions, exposure of plants to heavy metals, and oxidative stress. See more in reviews[PMID 16307301].
